# RNA degradation - Lentilactobacillus terminaliae
KEGG pathway ltm03018
Organism: Lentilactobacillus terminaliae (Prokaryotes > Bacteria > Bacilli > Lentilactobacillus)
The steps and any description are KEGG's general ones. This genome's genes are matched to them by orthology.
Only part of this genome's gene assignments is listed here.
Class: Genetic Information Processing > Folding, sorting and degradation

The correct processing, quality control and turnover of cellular RNA molecules are critical to many aspects in the expression of genetic information. In eukaryotes, two major pathways of mRNA decay exist and both pathways are initiated by poly(A) shortening of the mRNA. In the 5' to 3' pathway, this is followed by decapping which then permits the 5' to 3' exonucleolytic degradation of transcripts. In the 3' to 5' pathway, the exosome, a large multisubunit complex, plays a key role. The exosome exists in archaeal cells, too. In bacteria, endoribonuclease E, a key enzyme involved in RNA decay and processing, organizes a protein complex called degradosome. RNase E or R interacts with the phosphate-dependent exoribonuclease polynucleotide phosphorylase, DEAD-box helicases, and additional factors in the RNA-degrading complex.

Genes:
- eno (O0236_004120): enolase 1/2/3 [K01689; EC 4.2.1.11]
- dnaK (O0236_005770): molecular chaperone DnaK [K04043]
- groL (O0236_003890): chaperonin GroEL [K04077; EC 5.6.1.7]
- rnr (O0236_004140): ribonuclease R [K12573; EC 3.1.13.1]
- rny (O0236_006160): ribonucrease Y [K18682; EC 3.1.-.-]
- rny (O0236_009570): ribonucrease Y [K18682; EC 3.1.-.-]
